Organism: Schrenkiella parvula
Source: MapMan bin assignment (PLAZA 5.0)

Genes assigned to this bin (1):
- Sp3g16210

MapMan bin: RNA biosynthesis > DNA-dependent RNA polymerase (Pol) complexes > Pol IV catalytic components > subunit 2
Identifier: 15.1.4.2
Parent bin: RNA biosynthesis > DNA-dependent RNA polymerase (Pol) complexes > Pol IV catalytic components
